EMBL GEMs Citreimonas salinaria DSM 26880: Transport, extracellular
Organism: Citreimonas salinaria DSM 26880
19 reactions and 15 genes.
The model file names no subsystems; reactions are grouped by the subsystem or pathway that their identifiers have in BiGG, VMH, KEGG or MetaCyc, so a group may be only a fragment of its pathway.

1. Acetaldehyde reversible transport (ACALDt)
   Acetaldehyde [extracellular space] ⇌ Acetaldehyde [cytosol]
   Genes: none (spontaneous)

2. L arganine reversible transport via proton symport (ARGt2r)
   L-Arginine [extracellular space] + H+ [extracellular space] → L-Arginine [cytosol] + H+ [cytosol]
   Genes: WP_089885431.1

3. Benzoate transport (diffusion) (BZt)
   Benzoate [extracellular space] ⇌ Benzoate [cytosol]
   Genes: none (spontaneous)

4. Lysine/Cadaverine antiporter (CADVt)
   1,5-Diaminopentane [cytosol] + H+ [extracellular space] + L-Lysine [extracellular space] → H+ [cytosol] + L-Lysine [cytosol] + 1,5-Diaminopentane [extracellular space]

5. CO2 transporter via diffusion (CO2t)
   CO2 [extracellular space] ⇌ CO2 [cytosol]
   Genes: none (spontaneous)

6. D lactate transport via proton symport (D_LACt2)
   H+ [extracellular space] + D-Lactate [extracellular space] ⇌ H+ [cytosol] + D-Lactate [cytosol]
   Genes: WP_089884239.1

7. Deoxyribose transport via ABC system (DRIBabc)
   ATP [cytosol] + H2O [cytosol] + Deoxyribose [extracellular space] → ADP [cytosol] + H+ [cytosol] + Phosphate [cytosol] + Deoxyribose [cytosol]

8. Ethanolamine transport via diffusion  extracellular (ETHAt)
   Ethanolamine [extracellular space] ⇌ Ethanolamine [cytosol]

9. H2O transport via diffusion (H2Ot)
   H2O [extracellular space] ⇌ H2O [cytosol]
   Genes: none (spontaneous)

10. H2St
   Hydrogen sulfide [extracellular space] ⇌ Hydrogen sulfide [cytosol]
   Genes: none (spontaneous)

11. Potassium reversible transport  via proton symport (Kt2r)
   H+ [extracellular space] + Potassium [extracellular space] → H+ [cytosol] + Potassium [cytosol]
   Genes: WP_089879302.1

12. L lactate reversible transport via proton symport (L_LACt2r)
   H+ [extracellular space] + L-Lactate [extracellular space] ⇌ H+ [cytosol] + L-Lactate [cytosol]

13. Sodium proton antiporter  HNA is 11 (NAt3_1)
   Sodium [cytosol] + H+ [extracellular space] → H+ [cytosol] + Sodium [extracellular space]
   Genes: WP_089877856.1 or WP_089879481.1 or WP_089883301.1 or WP_089883303.1 or WP_089883305.1 or WP_089883307.1 or WP_089883309.1 or WP_089883311.1 or WP_089883313.1

14. Ammonia reversible transport (NH4t)
   Ammonium [extracellular space] ⇌ Ammonium [cytosol]
   Genes: WP_089877727.1 (can also be spontaneous)

15. O2 transport  diffusion (O2t)
   O2 [extracellular space] ⇌ O2 [cytosol]
   Genes: none (spontaneous)

16. Pantothenate reversible transport via proton symport (PNTOt2)
   H+ [extracellular space] + (R)-Pantothenate [extracellular space] ⇌ H+ [cytosol] + (R)-Pantothenate [cytosol]

17. L proline reversible transport via proton symport (PROt2r)
   H+ [extracellular space] + L-Proline [extracellular space] ⇌ H+ [cytosol] + L-Proline [cytosol]
   Genes: WP_089885239.1

18. SO4t4 2 (SO4t4_2)
   2 Sodium [extracellular space] + Sulfate [extracellular space] → 2 Sodium [cytosol] + Sulfate [cytosol]
   Genes: WP_089880538.1

19. Spermidine transport out via proton antiport (SPMDt3)
   Spermidine [cytosol] + H+ [extracellular space] → H+ [cytosol] + Spermidine [extracellular space]